Tyrosine metabolism in Ignisphaera aggregans (strain DSM 17230 / JCM 13409 / AQ1.S1)
Subsystem of Path2Models BMID000000140894, a genome-scale metabolic model of Ignisphaera aggregans (strain DSM 17230 / JCM 13409 / AQ1.S1). It holds 4 reactions and 3 genes.
The model assigns no subsystems; reactions are grouped by the KEGG pathway of their KEGG reaction, so a group may be only a fragment of its pathway. Arrows are two-way because the pipeline did not curate directions.

reaction | equation | compartment | EC | gene rule | PMID
3,4-dihydroxyphenylethyleneglycol:NAD+ oxidoreductase | 3,4-dihydroxyphenylethyleneglycol + NAD(+) ⇌ H(+) + NADH(2-) + 3,4-dihydroxymandelaldehyde | intracellular | 1.1.1.1 | Igag_1026 | -
L-tyrosine:2-oxoglutarate aminotransferase | 2-oxoglutarate + L-tyrosine zwitterion ⇌ 3-(4-hydroxyphenyl)pyruvate + L-glutamate | intracellular | 2.6.1.1, 2.6.1.5, 2.6.1.57, 2.6.1.9 | Igag_0379 or Igag_1579 | -
L-Tyrosine:oxygen oxidoreductase (deaminating) | H(+) + H2O + dioxygen + L-tyrosine zwitterion ⇌ H(+) + NH4(+) + 3-(4-hydroxyphenyl)pyruvate + hydrogen peroxide | intracellular | 1.4.3.2 | Igag_0379 or Igag_1579 | -
L-tyrosine:pyruvate aminotransferase | pyruvate + L-tyrosine zwitterion ⇌ 3-(4-hydroxyphenyl)pyruvate + L-alanine zwitterion | intracellular | 2.6.1.58 | Igag_0379 or Igag_1579 | -